A KEGG organism pathway
Organism: Bradyrhizobium vignae (Prokaryotes > Bacteria > Alphaproteobacteria > Bradyrhizobium)
Projected from a reference pathway through KEGG orthologs, so not all of it need apply to this organism.

Reactions:
- Urea => CO2. Urea + H2O <=> CO2 + 2 Ammonia (R00131, EC 3.5.1.5). Catalysed by urease subunit alpha: ureC (BRAD3257_8179); urease subunit beta: ureB (BRAD3257_8181); urease subunit gamma: ureA (BRAD3257_8182).
- Urea-1-carboxylate => CO2. Urea-1-carboxylate + H2O <=> 2 CO2 + 2 Ammonia (R00005, EC 3.5.1.54). Catalysed by allophanate hydrolase: atzF (BRAD3257_8682), BRAD3257_0587.
- Urea => HCO3-. Urea + 2 H2O <=> HCO3- + 2 Ammonia (R13420, EC 3.5.1.5). Catalysed by urease subunit alpha: ureC; urease subunit beta: ureB; urease subunit gamma: ureA.
- Cyanuric acid => 1-Carboxybiuret. Cyanuric acid + H2O <=> 1-Carboxybiuret (R12332, EC 3.5.2.15). Catalysed by cyanuric acid amidohydrolase: atzD (BRAD3257_1357).
- 1-Carboxybiuret => Urea-1,3-dicarboxylate. 1-Carboxybiuret + H2O <=> Urea-1,3-dicarboxylate + Ammonia (R12333, EC 3.5.1.131). Catalysed by 1-carboxybiuret hydrolase: atzE (BRAD3257_8686).

This pathway is Atrazine degradation - Bradyrhizobium vignae.
KEGG pathway bvz00791
Class: Metabolism > Xenobiotics biodegradation and metabolism
